L-histidine degradation into L-glutamate in Ancylomarina longa

Class: Amino-acid degradation. Proteins placed by automatic annotation (unreviewed entries).

Sub-pathway: N-formimidoyl-L-glutamate from L-histidine
Step 1 of 3: histidine ammonia-lyase (EC 4.3.1.3). Genes: hutH (DLK05_04465, A0A434AY54)
  L-histidine = trans-urocanate + NH4(+) [RHEA:21232]
Step 2 of 3: urocanate hydratase (EC 4.2.1.49). Genes: DLK05_12850 (A0A434AGT7)
  4-imidazolone-5-propanoate = trans-urocanate + H2O [RHEA:13101]
Step 3 of 3: imidazolonepropionase (EC 3.5.2.7). Genes: hutI (DLK05_07265, A0A434AVY3)
  4-imidazolone-5-propanoate + H2O = N-formimidoyl-L-glutamate [RHEA:23660]

Sub-pathway: L-glutamate from N-formimidoyl-L-glutamate (hydrolase route)
Step 1 of 1: formimidoylglutamase (EC 3.5.3.8). Genes: hutG (DLK05_10685, A0A434AU29)
  N-formimidoyl-L-glutamate + H2O = formamide + L-glutamate [RHEA:22492]

Not placed at a step:
Other members. Genes: ftcD (DLK05_07260, A0A434AVY0)
